Organism: Anaerosphaera aminiphila DSM 21120. Proteins placed by automatic annotation (unreviewed entries).

Sub-pathway: (S)-tetrahydrodipicolinate from L-aspartate
Step 1 of 4: aspartate kinase (EC 2.7.2.4). Genes: SAMN02745245_00412 (A0A1M5PP77), SAMN02745245_01567 (A0A1M5TUB9)
  L-aspartate + ATP = 4-phospho-L-aspartate + ADP [RHEA:23776]
Step 2 of 4: aspartate-semialdehyde dehydrogenase (EC 1.2.1.11). Genes: asd (SAMN02745245_00643, A0A1M5QLC5)
  L-aspartate 4-semialdehyde + phosphate + NADP(+) = 4-phospho-L-aspartate + NADPH + H(+) [RHEA:24284]
Step 3 of 4: 4-hydroxy-tetrahydrodipicolinate synthase (EC 4.3.3.7). Genes: dapA (SAMN02745245_00411, A0A1M5PPU3)
  L-aspartate 4-semialdehyde + pyruvate = (2S,4S)-4-hydroxy-2,3,4,5-tetrahydrodipicolinate + H2O + H(+) [RHEA:34171]
Step 4 of 4: 4-hydroxy-tetrahydrodipicolinate reductase (EC 1.17.1.8). Genes: dapB (SAMN02745245_00410, A0A1M5PNZ0)
  (S)-2,3,4,5-tetrahydrodipicolinate + NAD(+) + H2O = (2S,4S)-4-hydroxy-2,3,4,5-tetrahydrodipicolinate + NADH + H(+) [RHEA:35323]
  (S)-2,3,4,5-tetrahydrodipicolinate + NADP(+) + H2O = (2S,4S)-4-hydroxy-2,3,4,5-tetrahydrodipicolinate + NADPH + H(+) [RHEA:35331]

Sub-pathway: DL-2,6-diaminopimelate from (S)-tetrahydrodipicolinate
Step 1 of 1: diaminopimelate dehydrogenase (EC 1.4.1.16). Genes: SAMN02745245_00409 (A0A1M5PP12)
  meso-2,6-diaminopimelate + NADP(+) + H2O = (S)-2-amino-6-oxoheptanedioate + NH4(+) + NADPH + H(+) [RHEA:13561]

Sub-pathway: DL-2,6-diaminopimelate from LL-2,6-diaminopimelate
Step 1 of 1: diaminopimelate epimerase (EC 5.1.1.7). Genes: dapF (SAMN02745245_01431, A0A1M5TCD9)
  (2S,6S)-2,6-diaminopimelate = meso-2,6-diaminopimelate [RHEA:15393]

Sub-pathway: L-lysine from DL-2,6-diaminopimelate
Step 1 of 1: diaminopimelate decarboxylase (EC 4.1.1.20). Genes: lysA (SAMN02745245_01432, A0A1M5TC84)
  meso-2,6-diaminopimelate + H(+) = L-lysine + CO2 [RHEA:15101]

Pathway: L-lysine biosynthesis via DAP pathway (amino-acid biosynthesis) in Anaerosphaera aminiphila DSM 21120.
